DNA replication - Lactococcus sp. NH2-7C
KEGG pathway lacn03030
Organism: Lactococcus sp. NH2-7C (Prokaryotes > Bacteria > Bacilli > Lactococcus)
Projected from a reference pathway through KEGG orthologs, so not all of it need apply to this organism.
Only part of this genome's gene assignments is listed here.
Class: Genetic Information Processing > Replication and repair

A complex network of interacting proteins and enzymes is required for DNA replication. Generally, DNA replication follows a multistep enzymatic pathway. At the DNA replication fork, a DNA helicase (DnaB or MCM complex) precedes the DNA synthetic machinery and unwinds the duplex parental DNA in cooperation with the SSB or RPA. On the leading strand, replication occurs continuously in a 5 to 3 direction, whereas on the lagging strand, DNA replication occurs discontinuously by synthesis and joining of short Okazaki fragments. In prokaryotes, the leading strand replication apparatus consists of a DNA polymerase (pol III core), a sliding clamp (beta), and a clamp loader (gamma delta complex). The DNA primase (DnaG) is needed to form RNA primers. Normally, during replication of the lagging-strand DNA template, an RNA primer is removed either by an RNase H or by the 5 to 3 exonuclease activity of DNA pol I, and the DNA ligase joins the Okazaki fragments. In eukaryotes, three DNA polymerases (alpha, delta, and epsilon) have been identified. DNA primase forms a permanent complex with DNA polymerase alpha. PCNA and RFC function as a clamp and a clamp loader. FEN 1 and RNase H1 remove the RNA from the Okazaki fragments and DNA ligase I joins the DNA.

Genes:
  ligA (QJV49_09840): DNA ligase (NAD+) [K01972; EC 6.5.1.2]
  dnaB (QJV49_11410): replicative DNA helicase [K02314; EC 5.6.2.3]
  dnaG (QJV49_10260): DNA primase [K02316; EC 2.7.7.101]
  polA (QJV49_06520): DNA polymerase I [K02335; EC 2.7.7.7]
  dnaN (QJV49_07345): DNA polymerase III subunit beta [K02338; EC 2.7.7.7]
  holA (QJV49_03235): DNA polymerase III subunit delta [K02340; EC 2.7.7.7]
  dnaX (QJV49_06780): DNA polymerase III subunit gamma/tau [K02343; EC 2.7.7.7]
  ssb (QJV49_05060): single-stranded DNA-binding protein [K03111]
